Organism: Balaeniceps rex. Proteins placed by automatic annotation (unreviewed entries).

Member: diphosphomevalonate decarboxylase (EC 4.1.1.33). Genes: Mvd (BALREX_R06217, A0A7L2U112)
  (R)-5-diphosphomevalonate + ATP = isopentenyl diphosphate + ADP + CO2 + phosphate [RHEA:23732]
Member: 7-dehydrocholesterol reductase (EC 1.3.1.21). Genes: Dhcr7 (BALREX_R09802, A0A7L2ULV7)
  cholesterol + NADP(+) = 7-dehydrocholesterol + NADPH + H(+) [RHEA:23984]
  7-dehydrodesmosterol + NADPH + H(+) = desmosterol + NADP(+) [RHEA:46740]

Pathway: cholesterol biosynthesis (steroid biosynthesis) in Balaeniceps rex.
